C5-Branched dibasic acid metabolism - Nocardia iowensis
KEGG pathway nie00660
Organism: Nocardia iowensis (Prokaryotes > Bacteria > Actinomycetota > Nocardia)
Projected from a reference pathway through KEGG orthologs, so not all of it need apply to this organism.
Class: Metabolism > Carbohydrate metabolism

[Isoleucine biosynthesis, pyruvate => 2-oxobutanoate (module M00535, partly present)]
1. Pyruvate => (R)-2-Methylmalate. Reaction R07399. No gene is listed for this step.
2. (R)-2-Methylmalate <=> 2-Methylmaleate. (R)-2-Methylmalate <=> 2-Methylmaleate + H2O (R03896, EC 4.2.1.35). Catalysed by 3-isopropylmalate/(R)-2-methylmalate dehydratase large subunit: leuC (KV110_30610); 3-isopropylmalate/(R)-2-methylmalate dehydratase small subunit: leuD (KV110_30605).
3. 2-Methylmaleate <=> D-erythro-3-Methylmalate. 2-Methylmaleate + H2O <=> D-erythro-3-Methylmalate (R03898, EC 4.2.1.35). Catalysed by 3-isopropylmalate/(R)-2-methylmalate dehydratase large subunit: leuC; 3-isopropylmalate/(R)-2-methylmalate dehydratase small subunit: leuD.
4. D-erythro-3-Methylmalate <=> 2-Oxobutanoate. 2-Oxobutanoate + CO2 + NADH + H+ <=> D-erythro-3-Methylmalate + NAD+ (R00994, EC 1.1.1.85). Catalysed by 3-isopropylmalate dehydrogenase: KV110_12435, KV110_30665.

[Further reactions]
  Pyruvate => (S)-2-Acetolactate. (S)-2-Acetolactate + CO2 <=> 2 Pyruvate (R00226, EC 2.2.1.6). Catalysed by acetolactate synthase I/II/III large subunit: KV110_24405, KV110_30845; acetolactate synthase I/III small subunit: ilvN (KV110_30840).
  Itaconate <=> Itaconyl-CoA. ATP + Itaconate + CoA <=> ADP + Orthophosphate + Itaconyl-CoA (R02404, EC 6.2.1.5). Catalysed by succinyl-CoA synthetase alpha subunit: sucD (KV110_36860); succinyl-CoA synthetase beta subunit: sucC (KV110_36865).
  (3S)-Citramalyl-CoA <=> Itaconyl-CoA. (3S)-Citramalyl-CoA <=> Itaconyl-CoA + H2O (R02491, EC 4.2.1.56). Catalysed by itaconyl-CoA hydratase: KV110_07705, KV110_22130.
